L-leucine biosynthesis in Hapsidospora chrysogenum ATCC 11550

Class: Amino-acid biosynthesis. Proteins placed by automatic annotation (unreviewed entries).

Sub-pathway: L-leucine from 3-methyl-2-oxobutanoate
Step 2 of 4: 3-isopropylmalate dehydratase (EC 4.2.1.33). Genes: ACRE_085540 (A0A086SUF6)
  (2R,3S)-3-isopropylmalate = (2S)-2-isopropylmalate [RHEA:32287]
Step 3 of 4: 3-isopropylmalate dehydrogenase (EC 1.1.1.85). Genes: ACRE_078500 (A0A086SWE9), ACRE_000610 (A0A086TI47)
  (2R,3S)-3-isopropylmalate + NAD(+) = 4-methyl-2-oxopentanoate + CO2 + NADH [RHEA:32271]
